One subsystem of AGORA2 Bacillus cereus subsp cytotoxis NVH 391 98, a genome-scale metabolic model of Bacillus cereus subsp cytotoxis NVH 391 98, version 2.01: 9 reactions and 12 genes.

reaction | equation | compartment | EC | gene rule | PMID
3-Hydroxyisobutyryl-Coenzyme A Hydrolase | 3-hydroxypropanoyl-CoA(4-) + Water => 3-hydroxypropionate + Coenzyme A + proton | cytosol | 3.1.2.4 | BCER98_RS08980 [WP_012094223.1] or BCER98_RS08980 | -
Aminobutyraldehyde Dehydrogenase | 4-Aminobutanal + Water + Nicotinamide adenine dinucleotide => 4-Aminobutanoate + 2 proton + Nicotinamide adenine dinucleotide - reduced | cytosol | 1.2.1.-, 1.2.1.19, 1.2.1.3 | (BCER98_RS05480 [WP_011984085.1] or BCER98_RS11350 or BCER98_RS04295 [WP_011983858.1] or BCER98_RS05480 or BCER98_RS07770 or BCER98_RS04295) or (asd [WP_012094894.1] or asd [BCER98_RS12425]) | -
4-Aminobutyraldehyde:nad[c]+ oxidoreductase | 4-Aminobutanal + Water + Nicotinamide adenine dinucleotide phosphate <=> 4-Aminobutanoate + 2 proton + Nicotinamide adenine dinucleotide phosphate - reduced | cytosol | 1.2.1.3 | BCER98_RS04295 [WP_011983858.1] or BCER98_RS05480 [WP_011984085.1] or BCER98_RS05480 or BCER98_RS11350 or BCER98_RS04295 or BCER98_RS07770 | -
Aspartate 1-Decarboxylase | L-aspartate + proton => beta-alanine + Carbon dioxide | cytosol | 4.1.1.11, 4.1.1.15 | 315749.4.1295.peg | -
B-alanine-pyruvate aminotransferase | beta-alanine + Pyruvate <=> L-alanine + 3-oxopropanoate | cytosol | 2.6.1.18 | dat [WP_012094140.1] or WP_012096214.1 | -
N-(D-1-carboxyethyl)-beta-alanine:NAD+ oxidoreductase(beta-alanine-forming) | beta-Alanopine + Water + Nicotinamide adenine dinucleotide <=> beta-alanine + proton + Nicotinamide adenine dinucleotide - reduced + Pyruvate | cytosol | - | BCER98_RS08545 [WP_012094125.1] or BCER98_RS08545 | -
N-Acetyl-beta-alanine amidohydrolase | Water + N-Acetyl-beta-alanine <=> Acetate + beta-alanine | cytosol | - | nagA [WP_041810523.1] or nagA [BCER98_RS13925] | -
beta-Alanyl-CoA cmmonia-lyase | beta-Alanyl-CoA <=> proton + Ammonium + acryloyl-CoA(4-) | cytosol | - | argH [BCER98_RS16660] or argH [WP_012095763.1] or argH [WP_012094667.1] or argH [BCER98_RS11325] | -
Beta-Aminopropion Aldehyde:NAD+ Oxidoreductase | beta-Aminopropion aldehyde + Water + Nicotinamide adenine dinucleotide => beta-alanine + 2 proton + Nicotinamide adenine dinucleotide - reduced | cytosol | - | BCER98_RS07770 or BCER98_RS04295 or BCER98_RS05480 [WP_011984085.1] or BCER98_RS11350 or BCER98_RS04295 [WP_011983858.1] or BCER98_RS05480 | -

Subsystem: Beta-alanine metabolism